A KEGG organism pathway
Organism: Puntigrus tetrazona (Sumatra barb) (Eukaryotes > Animals > Fishes > Cypriniformes)
Genes are placed on KEGG's reference pathway by orthology. The organism may not use every step.

Reaction sequence 1
1. Uracil <=> 5,6-Dihydrouracil. 5,6-Dihydrouracil + NADP+ <=> Uracil + NADPH + H+ (R00978, EC 1.3.1.2). Catalysed by dihydropyrimidine dehydrogenase (NADP+): dpyda.1 (122330059), dpydb (122360317).
2. 5,6-Dihydrouracil <=> 3-Ureidopropionate. 5,6-Dihydrouracil + H2O <=> 3-Ureidopropionate (R02269, EC 3.5.2.2). Catalysed by dihydropyrimidinase: dpys (122360532).
3. 3-Ureidopropionate <=> beta-Alanine. 3-Ureidopropionate + H2O <=> beta-Alanine + CO2 + Ammonia (R00905, EC 3.5.1.6). Catalysed by beta-ureidopropionase: upb1 (122350313).
4. New starting compound: Thymine => (R)-5,6-Dihydrothymine. (R)-5,6-Dihydrothymine + NADP+ <=> Thymine + NADPH + H+ (R01415, EC 1.3.1.2). Catalysed by dihydropyrimidine dehydrogenase (NADP+): dpyda.1, dpydb.
5. (R)-5,6-Dihydrothymine => (R)-3-Ureidoisobutyrate. (R)-5,6-Dihydrothymine + H2O <=> (R)-3-Ureidoisobutyrate (R03055, EC 3.5.2.2). Catalysed by dihydropyrimidinase: dpys.
6. (R)-3-Ureidoisobutyrate => (R)-3-Amino-2-methylpropanoate. (R)-3-Ureidoisobutyrate + H2O <=> (R)-3-Amino-2-methylpropanoate + CO2 + Ammonia (R04666, EC 3.5.1.6). Catalysed by beta-ureidopropionase: upb1.

Reaction sequence 2 (genes listed for only part of it)
1. Propanoyl-CoA <=> Propenoyl-CoA. Electron-transferring flavoprotein + Propanoyl-CoA <=> Reduced electron-transferring flavoprotein + Propenoyl-CoA (R04432, EC 1.3.8.1). Catalysed by butyryl-CoA dehydrogenase: acads (122333756). Alternatively: Propanoyl-CoA + Oxygen <=> Propenoyl-CoA + Hydrogen peroxide (R12356, EC 1.3.3.6). Catalysed by acyl-CoA oxidase: acox1 (122346904), acox3 (122347843).
2. Propenoyl-CoA <=> 3-Hydroxypropionyl-CoA. 3-Hydroxypropionyl-CoA <=> Propenoyl-CoA + H2O (R03045, EC 4.2.1.17). Catalysed by enoyl-CoA hydratase: echs1 (122356767); enoyl-CoA hydratase / 3-hydroxyacyl-CoA dehydrogenase / 3,2-trans-enoyl-CoA isomerase: ehhadh (122351568); enoyl-CoA hydratase / long-chain 3-hydroxyacyl-CoA dehydrogenase: hadhaa (122324594), hadhab (122362014).
3. 3-Hydroxypropionyl-CoA <=> 3-Hydroxypropanoate. 3-Hydroxypropanoate + CoA <=> 3-Hydroxypropionyl-CoA + H2O (R03158, EC 3.1.2.4). Catalysed by 3-hydroxyisobutyryl-CoA hydrolase: hibch (122351288).
4. 3-Hydroxypropanoate <=> 3-Oxopropanoate. Reaction R01608. No gene is listed for this step.
5. 3-Oxopropanoate => Acetyl-CoA. 3-Oxopropanoate + CoA + NAD+ <=> Acetyl-CoA + CO2 + NADH + H+ (R00705, EC 1.2.1.18, 1.2.1.27). Catalysed by malonate-semialdehyde dehydrogenase (acetylating) / methylmalonate-semialdehyde dehydrogenase: aldh6a1 (122361736). Alternatively: 3-Oxopropanoate + CoA + NADP+ <=> Acetyl-CoA + CO2 + NADPH + H+ (R00706, EC 1.2.1.18). Catalysed by malonate-semialdehyde dehydrogenase (acetylating) / methylmalonate-semialdehyde dehydrogenase: aldh6a1.

Further reactions
beta-Alanine <=> 3-Oxopropanoate. beta-Alanine + 2-Oxoglutarate <=> 3-Oxopropanoate + L-Glutamate (R00908, EC 2.6.1.19). Catalysed by 4-aminobutyrate aminotransferase / (S)-3-amino-2-methylpropionate transaminase: abat (122341697).
Carnosine => beta-Alanine + L-Histidine. Carnosine + H2O <=> beta-Alanine + L-Histidine (R01166, EC 3.4.13.18). Catalysed by cytosolic nonspecific dipeptidase: cndp2 (122324144).
L-Aspartate => beta-Alanine. L-Aspartate <=> beta-Alanine + CO2 (R00489, EC 4.1.1.11, 4.1.1.15). Catalysed by glutamate decarboxylase: gad2 (122330074), gad1a (122332331), gad1b (122346911), gad3 (122355751); sulfinoalanine decarboxylase / aspartate 1-decarboxylase: csad (122328713).
Malonyl-CoA => Acetyl-CoA. Malonyl-CoA <=> Acetyl-CoA + CO2 (R00233, EC 4.1.1.9). Catalysed by malonyl-CoA decarboxylase: mlycd (122363137).
Spermine => Spermidine + 3-Aminopropanal. Spermine + Oxygen + H2O <=> Spermidine + 3-Aminopropanal + Hydrogen peroxide (R09076, EC 1.5.3.16). Catalysed by spermine oxidase: smox (122341782), paox1 (122350875).
3-Aminopropanal => beta-Alanine. 3-Aminopropanal + NAD+ + H2O <=> beta-Alanine + NADH + H+ (R00904, EC 1.2.1.3, 1.2.1.5). Catalysed by aldehyde dehydrogenase (NAD+): aldh3a2b (122326464), aldh16a1 (122333938), 122345447, aldh3a2a (122359080), aldh3a1 (122359081); aldehyde dehydrogenase (NAD(P)+): aldh3b1 (122341251); aldehyde dehydrogenase family 9 member A1: 122350862, aldh9a1b (122360208); aldehyde dehydrogenase family 7 member A1: aldh7a1 (122353064).
4-Aminobutyraldehyde => 4-Aminobutanoate. 4-Aminobutyraldehyde + NAD+ + H2O <=> 4-Aminobutanoate + NADH + H+ (R02549, EC 1.2.1.3). Catalysed by aldehyde dehydrogenase (NAD+): aldh3a2b, aldh16a1, 122345447, aldh3a2a, aldh3a1; aldehyde dehydrogenase family 9 member A1: 122350862, aldh9a1b; aldehyde dehydrogenase family 7 member A1: aldh7a1.
1,3-Diaminopropane => 3-Aminopropanal. 1,3-Diaminopropane + Oxygen + H2O <=> 3-Aminopropanal + Ammonia + Hydrogen peroxide (R03139, EC 1.4.3.21). Catalysed by primary-amine oxidase: aoc2 (122341537).

Name of this pathway: beta-Alanine metabolism - Puntigrus tetrazona (Sumatra barb)
KEGG pathway ptet00410
Class: Metabolism > Metabolism of other amino acids

Modules complete in this genome
Pyrimidine degradation, uracil => beta-alanine, thymine => 3-aminoisobutanoate (M00046)
